Organism: Marchantia polymorpha
Source: MapMan bin assignment (PLAZA 5.0)

Genes assigned to this bin (3):
- Mapoly0046s0082
- Mapoly0065s0034
- Mapoly0070s0058

MapMan bin: Carbohydrate metabolism > plastidial glycolysis > pyruvate kinase
Identifier: 3.12.8
Parent bin: Carbohydrate metabolism > plastidial glycolysis
